MapMan bin: Chromatin organisation > DNA methylation > RNA-directed DNA methylation (RdDM) pathway > methyl-DNA-binding factor (SUVH2/9)
Species: Utricularia gibba
Database: MapMan bin assignment (PLAZA 5.0)
Identifier: 12.5.1.1
Parent bin: Chromatin organisation > DNA methylation > RNA-directed DNA methylation (RdDM) pathway

Genes assigned to this bin (3):
- unitig_899.g15553
- unitig_21.g20145
- unitig_744.g24612
